A KEGG organism pathway
Organism: Alloalcanivorax dieselolei (Prokaryotes > Bacteria > other Gammaproteobacteria > Alloalcanivorax)
Projected from a reference pathway through KEGG orthologs, so not all of it need apply to this organism.

Reactions
- Formaldehyde => Formate. Formaldehyde + NAD+ + H2O <=> Formate + NADH + H+ (R00604, EC 1.2.1.46). Catalysed by glutathione-independent formaldehyde dehydrogenase: B5T_01495.
- 1,2-Dichloroethane => 2-Chloroethanol. 1,2-Dichloroethane + H2O <=> 2-Chloroethanol + Hydrochloric acid (R05284, EC 3.8.1.5). Catalysed by haloalkane dehalogenase: B5T_00392, B5T_02249.
- 2-Chloroethanol => Chloroacetaldehyde. 2-Chloroethanol + 2 Ferricytochrome c <=> Chloroacetaldehyde + 2 Ferrocytochrome c + 2 H+ (R05285, EC 1.1.2.8). Catalysed by alcohol dehydrogenase (cytochrome c): B5T_01640.
- Chloroacetaldehyde => Chloroacetic acid. Chloroacetaldehyde + NAD+ + H2O <=> Chloroacetic acid + NADH + H+ (R05286, EC 1.2.1.3). Catalysed by aldehyde dehydrogenase (NAD+): aldh1 (B5T_01630).
- trans-1,3-Dichloropropene => trans-3-Chloro-2-propene-1-ol. trans-1,3-Dichloropropene + H2O <=> trans-3-Chloro-2-propene-1-ol + Hydrochloric acid (R05367, EC 3.8.1.5). Catalysed by haloalkane dehalogenase: B5T_00392, B5T_02249.
- trans-3-Chloro-2-propene-1-ol => trans-3-Chloroallyl aldehyde. trans-3-Chloro-2-propene-1-ol + NAD+ <=> trans-3-Chloroallyl aldehyde + NADH + H+ (R05233, EC 1.1.1.1). Catalysed by S-(hydroxymethyl)glutathione dehydrogenase / alcohol dehydrogenase: adhC (B5T_00248); alcohol dehydrogenase, propanol-preferring: B5T_01645, B5T_02480.
- trans-3-Chloroallyl aldehyde => trans-3-Chloroacrylic acid. trans-3-Chloroallyl aldehyde + H2O <=> trans-3-Chloroacrylic acid + 2 H+ (R05237, EC 1.2.1.3). Catalysed by aldehyde dehydrogenase (NAD+): aldh1.
- cis-1,3-Dichloropropene => cis-3-Chloro-2-propene-1-ol. cis-1,3-Dichloropropene + H2O <=> cis-3-Chloro-2-propene-1-ol + Hydrochloric acid (R05368, EC 3.8.1.5). Catalysed by haloalkane dehalogenase: B5T_00392, B5T_02249.
- cis-3-Chloro-2-propene-1-ol => cis-3-Chloroallyl aldehyde. cis-3-Chloro-2-propene-1-ol + NAD+ <=> cis-3-Chloroallyl aldehyde + NADH + H+ (R05234, EC 1.1.1.1). Catalysed by S-(hydroxymethyl)glutathione dehydrogenase / alcohol dehydrogenase: adhC; alcohol dehydrogenase, propanol-preferring: B5T_01645, B5T_02480.
- cis-3-Chloroallyl aldehyde => cis-3-Chloroacrylic acid. cis-3-Chloroallyl aldehyde + H2O <=> cis-3-Chloroacrylic acid + 2 H+ (R05238, EC 1.2.1.3). Catalysed by aldehyde dehydrogenase (NAD+): aldh1.

The pathway described above: Chloroalkane and chloroalkene degradation - Alloalcanivorax dieselolei
KEGG pathway adi00625
Class: Metabolism > Xenobiotics biodegradation and metabolism
